IMP biosynthesis via de novo pathway in Butyricimonas faecalis

Class: Purine metabolism. Proteins placed by automatic annotation (unreviewed entries).

Sub-pathway: IMP from 5-formamido-1-(5-phospho-D-ribosyl)imidazole-4-carboxamide
Step 1 of 1: IMP cyclohydrolase (EC 3.5.4.10); phosphoribosylaminoimidazolecarboxamide formyltransferase (EC 2.1.2.3). Genes: purH (D8S85_02335, A0A3Q9IP08)
  IMP + H2O = 5-formamido-1-(5-phospho-D-ribosyl)imidazole-4-carboxamide [RHEA:18445]
  (6R)-10-formyltetrahydrofolate + 5-amino-1-(5-phospho-beta-D-ribosyl)imidazole-4-carboxamide = 5-formamido-1-(5-phospho-D-ribosyl)imidazole-4-carboxamide + (6S)-5,6,7,8-tetrahydrofolate [RHEA:22192]

Sub-pathway: N(1)-(5-phospho-D-ribosyl)glycinamide from 5-phospho-alpha-D-ribose 1-diphosphate
Step 1 of 2: amidophosphoribosyltransferase (EC 2.4.2.14). Genes: D8S85_17805 (A0A3Q9IT68)
  5-phospho-beta-D-ribosylamine + L-glutamate + diphosphate = 5-phospho-alpha-D-ribose 1-diphosphate + L-glutamine + H2O [RHEA:14905]
Step 2 of 2: phosphoribosylamine--glycine ligase (EC 6.3.4.13). Genes: purD (D8S85_09345, A0A3Q9INN0)
  5-phospho-beta-D-ribosylamine + glycine + ATP = N(1)-(5-phospho-beta-D-ribosyl)glycinamide + ADP + phosphate + H(+) [RHEA:17453]

Sub-pathway: N(2)-formyl-N(1)-(5-phospho-D-ribosyl)glycinamide from N(1)-(5-phospho-D-ribosyl)glycinamide (10-formyl THF route)
Step 1 of 1: phosphoribosylglycinamide formyltransferase 1 (EC 2.1.2.2). Genes: purN (D8S85_12645, A0A3S9VV01)
  N(1)-(5-phospho-beta-D-ribosyl)glycinamide + (6R)-10-formyltetrahydrofolate = N(2)-formyl-N(1)-(5-phospho-beta-D-ribosyl)glycinamide + (6S)-5,6,7,8-tetrahydrofolate + H(+) [RHEA:15053]

Sub-pathway: 5-amino-1-(5-phospho-D-ribosyl)imidazole from N(2)-formyl-N(1)-(5-phospho-D-ribosyl)glycinamide
Step 1 of 2: phosphoribosylformylglycinamidine synthase (EC 6.3.5.3). Genes: purL (D8S85_02115, A0A3Q9ILA9)
  N(2)-formyl-N(1)-(5-phospho-beta-D-ribosyl)glycinamide + L-glutamine + ATP + H2O = 2-formamido-N(1)-(5-O-phospho-beta-D-ribosyl)acetamidine + L-glutamate + ADP + phosphate + H(+) [RHEA:17129]
Step 2 of 2: phosphoribosylformylglycinamidine cyclo-ligase (EC 6.3.3.1). Genes: D8S85_09100 (A0A3S9VZN6)
  2-formamido-N(1)-(5-O-phospho-beta-D-ribosyl)acetamidine + ATP = 5-amino-1-(5-phospho-beta-D-ribosyl)imidazole + ADP + phosphate + H(+) [RHEA:23032]

Sub-pathway: 5-amino-1-(5-phospho-D-ribosyl)imidazole-4-carboxylate from 5-amino-1-(5-phospho-D-ribosyl)imidazole (N5-CAIR route)
Step 2 of 2: 5-(carboxyamino)imidazole ribonucleotide mutase (EC 5.4.99.18). Genes: purE (D8S85_20410, A0A3S9VYR1)
  5-carboxyamino-1-(5-phospho-D-ribosyl)imidazole + H(+) = 5-amino-1-(5-phospho-D-ribosyl)imidazole-4-carboxylate [RHEA:13193]

Sub-pathway: 5-amino-1-(5-phospho-D-ribosyl)imidazole-4-carboxamide from 5-amino-1-(5-phospho-D-ribosyl)imidazole-4-carboxylate
Step 1 of 2: phosphoribosylaminoimidazolesuccinocarboxamide synthase (EC 6.3.2.6). Genes: purC (D8S85_05195, A0A3S9VR77)
  5-amino-1-(5-phospho-D-ribosyl)imidazole-4-carboxylate + L-aspartate + ATP = (2S)-2-[5-amino-1-(5-phospho-beta-D-ribosyl)imidazole-4-carboxamido]succinate + ADP + phosphate + 2 H(+) [RHEA:22628]
Step 2 of 2: adenylosuccinate lyase (EC 4.3.2.2). Genes: D8S85_04740 (A0A3S9VQV8)
  (2S)-2-[5-amino-1-(5-phospho-beta-D-ribosyl)imidazole-4-carboxamido]succinate = 5-amino-1-(5-phospho-beta-D-ribosyl)imidazole-4-carboxamide + fumarate [RHEA:23920]
  N(6)-(1,2-dicarboxyethyl)-AMP = fumarate + AMP [RHEA:16853]
